Organism: Drosophila melanogaster

Inferred computationally, by protein orthology, from the curated human pathway; names of forms and residue numbers follow that pathway's proteins.

Steps:

Reaction 1: CHEK1 phosphorylates RAD51
Inputs: RAD51 (spn-A) + ATP
Outputs: p-T309-RAD51 (spn-A) + ADP
Takes place in: nucleoplasm
Catalyst: p-S317,S345-CHEK1 (grp), protein serine/threonine kinase activity (EC 2.7.11.-)
Where:
  p-T309-RAD51 (spn-A): with O-phospho-L-threonine at 309
  p-S317,S345-CHEK1 (grp): with O-phospho-L-serine at 317, O-phospho-L-serine at 345
PMID: 15665856

Members (2): grp, spn-A

Name of the pathway: Presynaptic phase of homologous DNA pairing and strand exchange
Reactome R-DME-5693616

Parent pathway: Homologous DNA Pairing and Strand Exchange

PMID: 20729858, 20729859, 18317453, 15665856, 23149936, 20729832, 15703751, 11751635, 23810717